Pyrimidine salvage in Zunongwangia profunda SM-A87

Genome GCF_000023465.1 (Bacteroidota); 9 of 11 orthologous groups present.

- Cdd, Cytidine deaminase (COG0295; EC 3.5.4.5): ZPR_RS18585 (WP_013073315.1, 160 aa)
- Upp, Uracil phosphoribosyltransferase (COG0035; EC 2.4.2.9): ZPR_RS09890 (WP_013071512.1, 219 aa)
- PyrR, Uracil phosphoribosyltransferase (COG2065; EC 2.4.2.9): ZPR_RS04275 (WP_013070387.1, 166 aa), ZPR_RS09045 (WP_013071333.1, 179 aa)
- Udk, Uridine kinase (COG0572; EC 2.7.1.48): ZPR_RS07020 (WP_013070960.1, 202 aa)
- DeoA, Thymidine phosphorylase (COG0213; EC 2.4.2.4): ZPR_RS16150 (WP_041579016.1, 500 aa)
- NrdB, Ribonucleotide reductase beta subunit (COG0208; EC 1.17.4.1): ZPR_RS13950 (WP_013072361.1, 324 aa)
- NrdA, Ribonucleotide reductase alpha subunit (COG0209; EC 1.17.4.1): ZPR_RS13420 (WP_013072243.1, 850 aa), ZPR_RS13945 (WP_013072360.1, 564 aa)
- Tdk, Thymidine kinase (COG1435; EC 2.7.1.21): ZPR_RS21845 (WP_013073970.1, 215 aa)
- Udp, Uridine phosphorylase (COG2820; EC 2.4.2.3): ZPR_RS12800 (WP_013072119.1, 289 aa)
Not found in this genome: SsnA (COG0402), URH1 (COG1957)
